Photosynthesis > photophosphorylation > photosystem II > LHC-II complex > component LHCb5
Triticum turgidum, MapMan bin assignment (PLAZA 5.0)

Identifier: 1.1.1.1.3
Parent bin: Photosynthesis > photophosphorylation > photosystem II > LHC-II complex

Genes assigned to this bin (2):
- TRITD4Av1G168380
- TRITD4Bv1G031370
